One subsystem of Path2Models BMID000000141354, a genome-scale metabolic model of Drosophila pseudoobscura pseudoobscura: 26 reactions and 41 genes.
The model assigns no subsystems; reactions are grouped by the KEGG pathway of their KEGG reaction, so a group may be only a fragment of its pathway. Arrows are two-way because the pipeline did not curate directions.

reaction | equation | compartment | EC | gene rule | PMID
oxalosuccinate carboxy-lyase (2-oxoglutarate-forming) | H(+) + oxalatosuccinate(3-) <-> CO(2) + 2-oxoglutarate | intracellular | 1.1.1.41, 1.1.1.42, 4.1.1.- | Dpse_GA20156 or Dpse_GA11495 or Dpse_GA16620 or Dpse_GA17474 or Dpse_GA18606 or Dpse_GA19594 | -
R00621 | 2 H(+) + 2-oxoglutarate + Thiamine diphosphate <-> CO(2) + 3-Carboxy-1-hydroxypropyl-ThPP | intracellular | 1.2.4.2 | Dpse_GA11127 or Dpse_GA16827 | -
R03316 | [Dihydrolipoyllysine-residue succinyltransferase] S-succinyldihydrolipoyllysine + Thiamine diphosphate <-> 3-Carboxy-1-hydroxypropyl-ThPP + Enzyme N6-(lipoyl)lysine | intracellular | 1.2.4.2 | Dpse_GA11127 or Dpse_GA16827 | -
R03270 | H(+) + [Dihydrolipoyllysine-residue acetyltransferase] S-acetyldihydrolipoyllysine + Thiamine diphosphate <-> 2-Hydroxyethyl-ThPP + Enzyme N6-(lipoyl)lysine | intracellular | 1.2.4.1 | Dpse_GA11252 or Dpse_GA20028 or Dpse_GA20040 | -
pyruvate:thiamin diphosphate acetaldehydetransferase (decarboxylating) | H(+) + H(+) + pyruvate + Thiamine diphosphate <-> CO(2) + 2-Hydroxyethyl-ThPP | intracellular | 1.2.4.1, 2.2.1.6, 4.1.1.1 | Dpse_GA11252 or Dpse_GA20028 or Dpse_GA20040 | -
GTP:oxaloacetate carboxy-lyase (adding GTP;phosphoenolpyruvate-forming) | H(+) + oxaloacetate + GTP <-> CO(2) + GDP(2-) + phosphoenolpyruvate | intracellular | 4.1.1.32 | Dpse_GA10647 or Dpse_GA14628 | -
ITP:oxaloacetate carboxy-lyase (adding ITP; phosphoenolpyruvate-forming) | H(+) + CO(2) + phosphoenolpyruvate + IDP <-> ITP(3-) + oxaloacetate | intracellular | 4.1.1.32, 4.1.1.49 | Dpse_GA10647 or Dpse_GA14628 | -
Succinate:CoA ligase (IDP-forming) | H(+) + phosphate + IDP + succinyl-CoA(5-) <-> CoA + succinate(2-) + ITP(3-) | intracellular | 6.2.1.4 | Dpse_GA10444 or Dpse_GA23007 or Dpse_GA23751 or Dpse_GA26331 | -
Succinate:CoA ligase (ADP-forming) | ADP + phosphate + succinyl-CoA(5-) <-> CoA + succinate(2-) + ATP | intracellular | 6.2.1.4, 6.2.1.5 | Dpse_GA10444 or Dpse_GA23007 or Dpse_GA23751 or Dpse_GA26331 | -
Succinate:CoA ligase (GDP-forming) | H(+) + CoA + succinate(2-) + GTP <-> GDP(2-) + phosphate + succinyl-CoA(5-) | intracellular | 6.2.1.4 | Dpse_GA10444 or Dpse_GA23007 or Dpse_GA23751 or Dpse_GA26331 | -
succinyl-CoA:enzyme N6-(dihydrolipoyl)lysine S-succinyltransferase | dihydrolipoylprotein + succinyl-CoA(5-) <-> CoA + [Dihydrolipoyllysine-residue succinyltransferase] S-succinyldihydrolipoyllysine | intracellular | 2.3.1.61 | Dpse_GA26154 or Dpse_GA11127 or Dpse_GA16827 or Dpse_GA20345 | -
2-oxoglutarate:ferredoxin oxidoreductase (decarboxylating) | 2 H(+) + CO(2) + 2 reduced ferredoxin + succinyl-CoA(5-) <-> CoA + 2 oxidized ferredoxin + 2-oxoglutarate | intracellular | 1.2.7.3 | Dpse_GA11127 or Dpse_GA16827 or Dpse_GA20345 or Dpse_GA26154 | -
Isocitrate:NAD+ oxidoreductase (decarboxylating) | NAD(+) + isocitrate(3-) <-> NADH(2-) + CO(2) + 2-oxoglutarate | intracellular | 1.1.1.286, 1.1.1.41 | Dpse_GA11495 or Dpse_GA16620 or Dpse_GA17474 or Dpse_GA18606 or Dpse_GA19594 or Dpse_GA20156 | -
pyruvate:ferredoxin 2-oxidoreductase (CoA-acetylating) | H(+) + CO(2) + reduced ferredoxin + acetyl-CoA(4-) <-> CoA + oxidized ferredoxin + pyruvate | intracellular | 1.2.7.-, 1.2.7.1 | Dpse_GA11252 or Dpse_GA18768 or Dpse_GA20028 or Dpse_GA20040 or Dpse_GA20345 | -
Pyruvate:carbon-dioxide ligase (ADP-forming) | pyruvate + ATP + bicarbonate <-> H(+) + oxaloacetate + ADP + phosphate | intracellular | 6.4.1.1 | Dpse_GA13539 | -
acetyl-CoA:oxaloacetate C-acetyltransferase [(pro-S)-carboxymethyl-forming, ADP-phosphorylating] | CoA + citrate + ATP <-> acetyl-CoA(4-) + oxaloacetate + ADP + phosphate | intracellular | 2.3.3.8, 4.1.3.6 | Dpse_GA20986 or Dpse_GA17736 or Dpse_GA26341 | -
acetyl-CoA:enzyme N6-(dihydrolipoyl)lysine S-acetyltransferase | dihydrolipoylprotein + acetyl-CoA(4-) <-> CoA + [Dihydrolipoyllysine-residue acetyltransferase] S-acetyldihydrolipoyllysine | intracellular | 2.3.1.12 | Dpse_GA18768 | -
acetyl-CoA:oxaloacetate C-acetyltransferase (thioester-hydrolysing) | H2O + acetyl-CoA(4-) + oxaloacetate <-> H(+) + CoA + citrate | intracellular | 2.3.3.1, 2.3.3.3, 4.1.3.7 | Dpse_GA17736 or Dpse_GA26341 or Dpse_GA20986 | -
citrate hydro-lyase (cis-aconitate-forming) | H2O + cis-aconitate(3-) <-> citrate | intracellular | 4.2.1.3, 4.2.1.4 | Dpse_GA18372 or Dpse_GA18513 or Dpse_GA19525 or Dpse_GA21639 | -
(S)-malate:NAD+ oxidoreductase | H(+) + NADH(2-) + oxaloacetate <-> NAD(+) + (S)-malate | intracellular | 1.1.1.299, 1.1.1.37, 1.1.1.38 | Dpse_GA10540 or Dpse_GA10541 or Dpse_GA20754 | -
(S)-malate hydro-lyase (fumarate-forming) | H2O + fumarate(2-) <-> (S)-malate | intracellular | 4.2.1.2 | Dpse_GA17953 or Dpse_GA22866 | -
enzyme N6-(dihydrolipoyl)lysine:NAD+ oxidoreductase | H(+) + NADH(2-) + Enzyme N6-(lipoyl)lysine <-> dihydrolipoylprotein + NAD(+) | intracellular | 1.8.1.4 | Dpse_GA20345 or Dpse_GA11127 or Dpse_GA16827 or Dpse_GA26154 | -
ATP:oxaloacetate carboxy-lyase (transphosphorylating;phosphoenolpyruvate-forming) | CO(2) + ADP + phosphoenolpyruvate <-> ATP + oxaloacetate | intracellular | 4.1.1.49 | Dpse_GA10647 or Dpse_GA14628 | -
Succinate:ubiquinone oxidoreductase | succinate(2-) + Ubiquinone <-> Ubiquinol + fumarate(2-) | intracellular | 1.3.5.1 | Dpse_GA10165 or Dpse_GA14410 or Dpse_GA17170 or Dpse_GA19081 or Dpse_GA19764 or Dpse_GA20284 or Dpse_GA26173 or Dpse_GA27966 | -
Isocitrate:NADP+ oxidoreductase | H(+) + oxalatosuccinate(3-) + NADPH <-> NADP(+) + isocitrate(3-) | intracellular | 1.1.1.42 | Dpse_GA20156 or Dpse_GA11495 or Dpse_GA16620 or Dpse_GA17474 or Dpse_GA18606 or Dpse_GA19594 | -
isocitrate hydro-lyase (cis-aconitate-forming) | H2O + cis-aconitate(3-) <-> isocitrate(3-) | intracellular | 4.2.1.3 | Dpse_GA18372 or Dpse_GA18513 or Dpse_GA19525 or Dpse_GA21639 | -

Genes: Dpse_GA11252, Dpse_GA20028, Dpse_GA20040, Dpse_GA18768, Dpse_GA20345, Dpse_GA11127, Dpse_GA16827, Dpse_GA26154, Dpse_GA10647, Dpse_GA14628, Dpse_GA10444, Dpse_GA23007, Dpse_GA23751, Dpse_GA26331, Dpse_GA20156, Dpse_GA11495, Dpse_GA16620, Dpse_GA17474, Dpse_GA18606, Dpse_GA19594, Dpse_GA20986, Dpse_GA17736, Dpse_GA26341, Dpse_GA10165, Dpse_GA14410, Dpse_GA17170, Dpse_GA19081, Dpse_GA19764, Dpse_GA20284, Dpse_GA26173, Dpse_GA27966, Dpse_GA17953, Dpse_GA22866, Dpse_GA18372, Dpse_GA18513, Dpse_GA19525, Dpse_GA21639, Dpse_GA10540, Dpse_GA10541, Dpse_GA20754, Dpse_GA13539

Subsystem: Citrate cycle (TCA cycle)